# Phytohormone action > strigolactone > perception and signal transduction > signal transducer (KUF1)

Organism: Eragrostis curvula
Source: MapMan bin assignment (PLAZA 5.0)

Genes assigned to this bin (2):
- EJB05_40979
- EJB05_51485

Identifier: 11.9.2.4
Parent bin: Phytohormone action > strigolactone > perception and signal transduction
